MapMan bin: Protein homeostasis > ubiquitin-proteasome system > membrane-associated protein degradation > ER-associated protein degradation (ERAD) > delivery to proteasome > ubiquitin shuttling factor (DDI1)
Species: Lonicera japonica
Database: MapMan bin assignment (PLAZA 5.0)
Identifier: 19.2.4.2.4.2
Parent bin: Protein homeostasis > ubiquitin-proteasome system > membrane-associated protein degradation > ER-associated protein degradation (ERAD) > delivery to proteasome

Genes assigned to this bin (1):
- Lj1C897G12
